A KEGG organism pathway
Organism: Haliaeetus albicilla (white-tailed eagle) (Eukaryotes > Animals > Birds > Accipitriformes)
The steps and any description are KEGG's general ones. This genome's genes are matched to them by orthology.

Reaction sequence 1
(1) L-Methionine => S-Adenosyl-L-methionine. Orthophosphate + Diphosphate + S-Adenosyl-L-methionine <=> ATP + L-Methionine + H2O (R00177, EC 2.5.1.6). Catalysed by S-adenosylmethionine synthetase: MAT2A (104314028), MAT1A (104325958), MAT2B (104321417), 104317004.
(2) S-Adenosyl-L-methionine => S-Adenosyl-L-homocysteine. S-Adenosyl-L-methionine + DNA cytosine <=> S-Adenosyl-L-homocysteine + 5-Methylcytosine in DNA (R04858, EC 2.1.1.37). Catalysed by DNA (cytosine-5)-methyltransferase 1: DNMT1 (104322241).
(3) S-Adenosyl-L-homocysteine => L-Homocysteine. S-Adenosyl-L-homocysteine + H2O <=> Adenosine + L-Homocysteine (R00192, EC 3.13.2.1). Catalysed by adenosylhomocysteinase: AHCY (104324619), AHCYL1 (104315251), AHCYL2 (104321726).
(4) L-Serine + L-Homocysteine => L-Cystathionine. L-Serine + L-Homocysteine <=> L-Cystathionine + H2O (R01290, EC 4.2.1.22). Catalysed by cystathionine beta-synthase: 104312443, 104312119.

Reaction sequence 2 (genes listed for only part of it)
(1) L-Methionine => S-Adenosyl-L-methionine. Reaction R00177 (MAT2A, MAT1A, MAT2B, 104317004), as in step 1 of reaction sequence 1.
(2) S-Adenosyl-L-methionine => S-Adenosylmethioninamine. S-Adenosyl-L-methionine + H+ <=> S-Adenosylmethioninamine + CO2 (R00178, EC 4.1.1.50). Catalysed by S-adenosylmethionine decarboxylase: AMD1 (104324209).
(3) S-Adenosylmethioninamine => 5'-Methylthioadenosine. S-Adenosylmethioninamine + Putrescine <=> 5'-Methylthioadenosine + Spermidine (R01920, EC 2.5.1.16). Catalysed by spermidine synthase: SRM (104311429).
(4) 5'-Methylthioadenosine => 5-Methylthio-D-ribose. Reaction R01401. No gene is listed for this step.
(5) 5-Methylthio-D-ribose => S-Methyl-5-thio-D-ribose 1-phosphate. Reaction R04143. No gene is listed for this step.
- Alternative to steps 4-5: 5'-Methylthioadenosine => S-Methyl-5-thio-D-ribose 1-phosphate. 5'-Methylthioadenosine + Orthophosphate <=> Adenine + S-Methyl-5-thio-D-ribose 1-phosphate (R01402, EC 2.4.2.28). Catalysed by 5'-methylthioadenosine phosphorylase: MTAP (104315462); purine-nucleoside/S-methyl-5'-thioadenosine phosphorylase / adenosine deaminase: LACC1 (104313926).
(6) S-Methyl-5-thio-D-ribose 1-phosphate => S-Methyl-5-thio-D-ribulose 1-phosphate. Reaction R04420. No gene is listed for this step.
(7) S-Methyl-5-thio-D-ribulose 1-phosphate => 2,3-Diketo-5-methylthiopentyl-1-phosphate. S-Methyl-5-thio-D-ribulose 1-phosphate <=> 2,3-Diketo-5-methylthiopentyl-1-phosphate + H2O (R07392, EC 4.2.1.109). Catalysed by methylthioribulose-1-phosphate dehydratase: APIP (104323361).
(8) 2,3-Diketo-5-methylthiopentyl-1-phosphate => 2-Hydroxy-3-keto-5-methylthiopentenyl-1-phosphate. Reaction R07393. No gene is listed for this step.
(9) 2-Hydroxy-3-keto-5-methylthiopentenyl-1-phosphate => 1,2-Dihydroxy-5-(methylthio)pent-1-en-3-one. Reaction R07394. No gene is listed for this step.
- Alternative to steps 8-9: 2,3-Diketo-5-methylthiopentyl-1-phosphate => 1,2-Dihydroxy-5-(methylthio)pent-1-en-3-one. 2,3-Diketo-5-methylthiopentyl-1-phosphate + H2O <=> 1,2-Dihydroxy-5-(methylthio)pent-1-en-3-one + Orthophosphate (R07395, EC 3.1.3.77). Catalysed by enolase-phosphatase E1: ENOPH1 (104312045).
(10) 1,2-Dihydroxy-5-(methylthio)pent-1-en-3-one => 4-Methylthio-2-oxobutanoic acid. 1,2-Dihydroxy-5-(methylthio)pent-1-en-3-one + Oxygen <=> 4-Methylthio-2-oxobutanoic acid + Formate (R07364, EC 1.13.11.54). Catalysed by 1,2-dihydroxy-3-keto-5-methylthiopentene dioxygenase: ADI1 (104312605).
(11) 4-Methylthio-2-oxobutanoic acid => L-Methionine. 4-Methylthio-2-oxobutanoic acid + L-Glutamate <=> L-Methionine + 2-Oxoglutarate (R07396, EC 2.6.1.5). Catalysed by tyrosine aminotransferase: TAT (104324362).

Further reactions
- L-Cystathionine => L-Homocysteine. L-Cystathionine + H2O <=> L-Homocysteine + Ammonia + Pyruvate (R01286, EC 4.4.1.13). Catalysed by kynurenine---oxoglutarate transaminase / cysteine-S-conjugate beta-lyase / glutamine---phenylpyruvate transaminase: KYAT3 (104325059), KYAT1 (104325915).
- L-Homocysteine => L-Methionine. 5-Methyltetrahydrofolate + L-Homocysteine <=> Tetrahydrofolate + L-Methionine (R00946, EC 2.1.1.13). Catalysed by 5-methyltetrahydrofolate--homocysteine methyltransferase: MTR (104315376).
- L-Cystathionine <=> L-Cysteine. L-Cystathionine + H2O <=> L-Cysteine + Ammonia + 2-Oxobutanoate (R01001, EC 4.4.1.1). Catalysed by cystathionine gamma-lyase: CTH (104314470).
- 4-Methylthio-2-oxobutanoic acid => L-Methionine. L-Methionine + H2O + Oxygen <=> 4-Methylthio-2-oxobutanoic acid + Ammonia + Hydrogen peroxide (R00648, EC 1.4.3.2). Catalysed by L-amino-acid oxidase: IL4I1 (104321814).
- S-Adenosylmethioninamine => 5'-Methylthioadenosine. S-Adenosylmethioninamine + Spermidine <=> 5'-Methylthioadenosine + Spermine (R02869, EC 2.5.1.22). Catalysed by spermine synthase: SMS (104322309).
- 1,2-Dihydroxy-5-(methylthio)pent-1-en-3-one => 3-(Methylthio)propanoate. 1,2-Dihydroxy-5-(methylthio)pent-1-en-3-one + Oxygen <=> 3-(Methylthio)propanoate + Formate + CO (R07363, EC 1.13.11.53). Catalysed by 1,2-dihydroxy-3-keto-5-methylthiopentene dioxygenase: ADI1.
- L-Homocysteine => L-Methionine. Betaine + L-Homocysteine <=> N,N-Dimethylglycine + L-Methionine (R02821, EC 2.1.1.5). Catalysed by betaine-homocysteine S-methyltransferase: 104311516.
- 2-Oxobutanoate <=> (S)-2-Aminobutanoate. (S)-2-Aminobutanoate + 2-Oxoglutarate <=> 2-Oxobutanoate + L-Glutamate (R10991, EC 2.6.1.42). Catalysed by branched-chain amino acid aminotransferase: BCAT1 (104318760).
- (S)-2-Aminobutanoate => gamma-L-Glutamyl-L-2-aminobutyrate. ATP + L-Glutamate + (S)-2-Aminobutanoate <=> ADP + Orthophosphate + gamma-L-Glutamyl-L-2-aminobutyrate (R10993, EC 6.3.2.2). Catalysed by glutamate---cysteine ligase catalytic subunit: GCLC (104319619); glutamate---cysteine ligase regulatory subunit: GCLM (104311907).
- gamma-L-Glutamyl-L-2-aminobutyrate => Ophthalmate. ATP + gamma-L-Glutamyl-L-2-aminobutyrate + Glycine <=> ADP + Orthophosphate + Ophthalmate (R10994, EC 6.3.2.3). Catalysed by glutathione synthase: GSS (104314940).
- 2-Oxobutanoate <=> (S)-2-Aminobutanoate. L-Alanine + 2-Oxobutanoate <=> Pyruvate + (S)-2-Aminobutanoate (R10992, EC 2.6.1.44). Catalysed by alanine-glyoxylate transaminase / (R)-3-amino-2-methylpropionate-pyruvate transaminase: AGXT2 (104310530).
- L-Cysteine <=> Pyruvate. L-Cysteine + H2O <=> Hydrogen sulfide + Pyruvate + Ammonia (R00782, EC 4.4.1.1, 4.4.1.13). Catalysed by kynurenine---oxoglutarate transaminase / cysteine-S-conjugate beta-lyase / glutamine---phenylpyruvate transaminase: KYAT3, KYAT1; cystathionine gamma-lyase: CTH.
- L-Cysteine => 3-Sulfino-L-alanine. L-Cysteine + Oxygen <=> 3-Sulfino-L-alanine (R00893, EC 1.13.11.20). Catalysed by cysteine dioxygenase: CDO1 (104310726).
- 3-Sulfino-L-alanine => 3-Sulfinylpyruvate. 3-Sulfino-L-alanine + 2-Oxoglutarate <=> 3-Sulfinylpyruvate + L-Glutamate (R02619, EC 2.6.1.1). Catalysed by aspartate aminotransferase, cytoplasmic: GOT1 (104313706); aspartate aminotransferase, mitochondrial: GOT2 (104322819).
- Mercaptopyruvate => 3-Mercaptolactate. 3-Mercaptolactate + NAD+ <=> Mercaptopyruvate + NADH + H+ (R03104, EC 1.1.1.27). Catalysed by L-lactate dehydrogenase: LDHB (104311688), 104311726.
- Mercaptopyruvate => Pyruvate. Mercaptopyruvate + Thioredoxin <=> Hydrogen sulfide + Pyruvate + Thioredoxin disulfide (R03105, EC 2.8.1.2). Catalysed by thiosulfate/3-mercaptopyruvate sulfurtransferase: 104312803, TST (104318904).
- L-Cysteine <=> Mercaptopyruvate. L-Cysteine + 2-Oxoglutarate <=> Mercaptopyruvate + Glutamate (R00896, EC 2.6.1.1). Catalysed by aspartate aminotransferase, cytoplasmic: GOT1; aspartate aminotransferase, mitochondrial: GOT2.
- L-Cysteate <=> 3-Sulfopyruvate. L-Cysteate + 2-Oxoglutarate <=> 3-Sulfopyruvate + L-Glutamate (R02433, EC 2.6.1.1). Catalysed by aspartate aminotransferase, cytoplasmic: GOT1; aspartate aminotransferase, mitochondrial: GOT2.
- L-Cystine => Thiocysteine. L-Cystine + H2O <=> Pyruvate + Ammonia + Thiocysteine (R02408, EC 4.4.1.1, 4.4.1.13). Catalysed by kynurenine---oxoglutarate transaminase / cysteine-S-conjugate beta-lyase / glutamine---phenylpyruvate transaminase: KYAT3, KYAT1; cystathionine gamma-lyase: CTH.
- O-Phospho-L-serine <=> 3-Phosphonooxypyruvate. O-Phospho-L-serine + 2-Oxoglutarate <=> 3-Phosphonooxypyruvate + L-Glutamate (R04173, EC 2.6.1.52). Catalysed by phosphoserine aminotransferase: PSAT1 (104323504).
- (2R)-3-Sulfolactate <=> 3-Sulfopyruvate. (2R)-3-Sulfolactate + NAD+ <=> 3-Sulfopyruvate + NADH + H+ (R07136, EC 1.1.1.37). Catalysed by malate dehydrogenase: MDH1 (104311560); malate dehydrogenase: MDH2 (104311313).

Compounds on the reference map, across all species
S-Adenosyl-L-methionine; S-Adenosyl-L-homocysteine; Pyruvate; L-Alanine; L-Aspartate; Glutathione; Sulfate; L-Serine; L-Methionine; Sulfite; L-Cysteine; 2-Oxobutanoate; L-Homocysteine; 5'-Methylthioadenosine; 3-Phospho-D-glycerate; L-Homoserine; Hydrogen sulfide; Methanethiol; L-Aspartate 4-semialdehyde; L-Cystine; L-Cysteate; 3-Sulfino-L-alanine; D-Cysteine; Mercaptopyruvate; O-Acetyl-L-serine; O-Phospho-L-serine; O-Acetyl-L-homoserine; O-Phospho-L-homoserine; O-Succinyl-L-homoserine; S-Adenosylmethioninamine; 4-Methylthio-2-oxobutanoic acid; 1-Aminocyclopropane-1-carboxylate; L-Homocystine; Thiocysteine; Dehydroalanine; L-Cystathionine; (S)-2-Aminobutanoate; L-Methionine S-oxide; 4-Phospho-L-aspartate; 5-Methylthio-D-ribose; N-Formylmethionine; 3-Phosphonooxypyruvate; S-Inosyl-L-homocysteine; S-Ribosyl-L-homocysteine; S-Methyl-5-thio-D-ribose 1-phosphate; S-Methyl-5-thio-D-ribulose 1-phosphate; Nicotianamine; Aminoacyl-L-methionine; S-Glutathionyl-L-cysteine; 3-Sulfinylpyruvate; 3-Sulfopyruvate; 3-Mercaptolactate; S-Sulfo-L-cysteine; Ethylene; 3-(Methylthio)propanoate; Sulfur dioxide; 1-Deoxy-D-xylulose 5-phosphate; HSO3-; (S)-3-Sulfolactate; (2R)-3-Sulfolactate; 1,2-Dihydroxy-5-(methylthio)pent-1-en-3-one; 2,3-Diketo-5-methylthiopentyl-1-phosphate; 2-Hydroxy-3-keto-5-methylthiopentenyl-1-phosphate; N-Acyl-L-homoserine lactone; 5'-S-Methyl-5'-thioinosine; gamma-L-Glutamyl-L-2-aminobutyrate; Ophthalmate; S-Methyl-1-thio-D-xylulose 5-phosphate

The pathway described above: Cysteine and methionine metabolism - Haliaeetus albicilla (white-tailed eagle)
KEGG pathway hald00270
Class: Metabolism > Amino acid metabolism

Cysteine and methionine are sulfur-containing amino acids. Cysteine is synthesized from serine through different pathways in different organism groups. In bacteria and plants, cysteine is converted from serine (via acetylserine) by transfer of hydrogen sulfide. In animals, methionine-derived homocysteine is used as sulfur source and its condensation product with serine (cystathionine) is converted to cysteine. Cysteine is metabolized to pyruvate in multiple routes. Methionine is an essential amino acid, which animals cannot synthesize. In bacteria and plants, methionine is synthesized from aspartate. S-Adenosylmethionine (SAM), synthesized from methionine and ATP, is a methyl group donor in many important transfer reactions including DNA methylation for regulation of gene expression. SAM may also be used to regenerate methionine in the methionine salvage pathway.

Modules complete in this genome
- Methionine degradation (M00035)
- Cysteine biosynthesis, homocysteine + serine => cysteine (M00338)

Related pathways
- Glycolysis / Gluconeogenesis; Alanine, aspartate and glutamate metabolism; Glycine, serine and threonine metabolism; Valine, leucine and isoleucine biosynthesis; Taurine and hypotaurine metabolism; Glutathione metabolism; Pyruvate metabolism; Propanoate metabolism; Pantothenate and CoA biosynthesis; Terpenoid backbone biosynthesis; Sulfur metabolism
